Phenylalanine, tyrosine and tryptophan biosynthesis - Streptomyces violascens
KEGG pathway svio00400
Organism: Streptomyces violascens (Prokaryotes > Bacteria > Actinomycetota > Streptomyces)
Projected from a reference pathway through KEGG orthologs, so not all of it need apply to this organism.
Class: Metabolism > Amino acid metabolism

[Shikimate pathway, phosphoenolpyruvate + erythrose-4P => chorismate (module M00022, partly present)]
Step 1: Phosphoenolpyruvate + D-Erythrose 4-phosphate => 2-Dehydro-3-deoxy-D-arabino-heptonate 7-phosphate. Phosphoenolpyruvate + D-Erythrose 4-phosphate + H2O <=> 2-Dehydro-3-deoxy-D-arabino-heptonate 7-phosphate + Orthophosphate (R01826, EC 2.5.1.54). Catalysed by 3-deoxy-7-phosphoheptulonate synthase: HWN34_24065.
Step 2: 2-Dehydro-3-deoxy-D-arabino-heptonate 7-phosphate => 3-Dehydroquinate. 2-Dehydro-3-deoxy-D-arabino-heptonate 7-phosphate <=> 3-Dehydroquinate + Orthophosphate (R03083, EC 4.2.3.4). Catalysed by 3-dehydroquinate synthase: HWN34_27050.
Step 3: 3-Dehydroquinate <=> 3-Dehydroshikimate. 3-Dehydroquinate <=> 3-Dehydroshikimate + H2O (R03084, EC 4.2.1.10). Catalysed by 3-dehydroquinate dehydratase II: aroQ (HWN34_24790).
Step 4: 3-Dehydroshikimate <=> Shikimate. Reaction R02413. No gene is listed for this step.
Step 5: Shikimate => Shikimate 3-phosphate. ATP + Shikimate <=> ADP + Shikimate 3-phosphate (R02412, EC 2.7.1.71). Catalysed by shikimate kinase: HWN34_27045.
Step 6: Shikimate 3-phosphate <=> 5-O-(1-Carboxyvinyl)-3-phosphoshikimate. Phosphoenolpyruvate + Shikimate 3-phosphate <=> Orthophosphate + 5-O-(1-Carboxyvinyl)-3-phosphoshikimate (R03460, EC 2.5.1.19). Catalysed by 3-phosphoshikimate 1-carboxyvinyltransferase: aroA (HWN34_08620).
Step 7: 5-O-(1-Carboxyvinyl)-3-phosphoshikimate => Chorismate. 5-O-(1-Carboxyvinyl)-3-phosphoshikimate <=> Chorismate + Orthophosphate (R01714, EC 4.2.3.5). Catalysed by chorismate synthase: aroC (HWN34_27040).

[Tryptophan biosynthesis, chorismate => tryptophan (module M00023, partly present)]
Step 1: Chorismate => Anthranilate. Chorismate + Ammonia <=> Anthranilate + Pyruvate + H2O (R00985, EC 4.1.3.27). Catalysed by anthranilate synthase component I: HWN34_24435. Alternatively: Chorismate + L-Glutamine <=> Anthranilate + Pyruvate + L-Glutamate (R00986, EC 4.1.3.27). Catalysed by anthranilate synthase component I: HWN34_24435.
Step 2: Anthranilate <=> N-(5-Phospho-D-ribosyl)anthranilate. N-(5-Phospho-D-ribosyl)anthranilate + Diphosphate <=> Anthranilate + 5-Phospho-alpha-D-ribose 1-diphosphate (R01073, EC 2.4.2.18). Catalysed by anthranilate phosphoribosyltransferase: trpD (HWN34_23910).
Step 3: N-(5-Phospho-D-ribosyl)anthranilate <=> 1-(2-Carboxyphenylamino)-1-deoxy-D-ribulose 5-phosphate (R03509, EC 5.3.1.24). Catalysed by phosphoribosyl isomerase A: priA (HWN34_24400).
Step 4: 1-(2-Carboxyphenylamino)-1-deoxy-D-ribulose 5-phosphate <=> Indoleglycerol phosphate. 1-(2-Carboxyphenylamino)-1-deoxy-D-ribulose 5-phosphate <=> Indoleglycerol phosphate + CO2 + H2O (R03508, EC 4.1.1.48). Catalysed by indole-3-glycerol phosphate synthase: trpC (HWN34_24455).
Step 5: Indoleglycerol phosphate <=> L-Tryptophan. L-Serine + Indoleglycerol phosphate <=> L-Tryptophan + D-Glyceraldehyde 3-phosphate + H2O (R02722, EC 4.2.1.20). Catalysed by tryptophan synthase alpha chain: HWN34_03275, HWN34_24465; tryptophan synthase beta chain: trpB (HWN34_24460).

[Phenylalanine biosynthesis, chorismate => phenylpyruvate => phenylalanine (module M00024, partly present)]
Step 1: Chorismate <=> Prephenate (R01715, EC 5.4.99.5). Catalysed by chorismate mutase: HWN34_24550; chorismate mutase: HWN34_19355.
Step 2: Prephenate => Phenylpyruvate. Prephenate <=> Phenylpyruvate + H2O + CO2 (R01373, EC 4.2.1.51). Catalysed by prephenate dehydratase: pheA (HWN34_15040).
Step 3: Phenylpyruvate <=> L-Phenylalanine. L-Phenylalanine + 2-Oxoglutarate <=> Phenylpyruvate + L-Glutamate (R00694, EC 2.6.1.1, 2.6.1.9). Catalysed by aspartate aminotransferase: HWN34_18760; histidinol-phosphate aminotransferase: hisC (HWN34_15120), HWN34_24380, HWN34_25080.

[Tyrosine biosynthesis, chorismate => HPP => tyrosine (module M00025, partly present)]
Step 1: Chorismate <=> Prephenate. Reaction R01715 (HWN34_24550, HWN34_19355), as in step 1 of module M00024.
Step 2: Prephenate <=> 3-(4-Hydroxyphenyl)pyruvate. Prephenate + NAD+ <=> 3-(4-Hydroxyphenyl)pyruvate + CO2 + NADH + H+ (R01728, EC 1.3.1.12). Catalysed by prephenate dehydrogenase: HWN34_25550.
Step 3: 3-(4-Hydroxyphenyl)pyruvate <=> L-Tyrosine. L-Tyrosine + 2-Oxoglutarate <=> 3-(4-Hydroxyphenyl)pyruvate + L-Glutamate (R00734, EC 2.6.1.1, 2.6.1.9). Catalysed by aspartate aminotransferase: HWN34_18760; histidinol-phosphate aminotransferase: hisC, HWN34_24380, HWN34_25080.

[Further reactions]
- L-Arogenate => L-Phenylalanine. L-Arogenate <=> L-Phenylalanine + H2O + CO2 (R00691, EC 4.2.1.51). Catalysed by prephenate dehydratase: pheA.
- Indoleglycerol phosphate <=> Indole. Indoleglycerol phosphate <=> Indole + D-Glyceraldehyde 3-phosphate (R02340, EC 4.2.1.20). Catalysed by tryptophan synthase alpha chain: HWN34_03275, HWN34_24465; tryptophan synthase beta chain: trpB.
- Indole => L-Tryptophan. L-Serine + Indole <=> L-Tryptophan + H2O (R00674, EC 4.2.1.20). Catalysed by tryptophan synthase alpha chain: HWN34_03275, HWN34_24465; tryptophan synthase beta chain: trpB.

[Compounds on the reference map, across all species]
Phosphoenolpyruvate; L-Tryptophan; L-Phenylalanine; L-Tyrosine; Anthranilate; 5-Phospho-alpha-D-ribose 1-diphosphate; Phenylpyruvate; 3,4-Dihydroxybenzoate; Chorismate; Prephenate; D-Erythrose 4-phosphate; Quinate; D-Fructose 1,6-bisphosphate; L-Aspartate 4-semialdehyde; Indole; Shikimate; 3-Hydroxybenzoate; L-Arogenate; 3-Dehydroquinate; D-Fructose 1-phosphate; 3-(4-Hydroxyphenyl)pyruvate; 5-O-(1-Carboxyvinyl)-3-phosphoshikimate; 1-(2-Carboxyphenylamino)-1-deoxy-D-ribulose 5-phosphate; 3-Dehydroshikimate; Shikimate 3-phosphate; Indoleglycerol phosphate; N-(5-Phospho-D-ribosyl)anthranilate; 2-Dehydro-3-deoxy-D-arabino-heptonate 7-phosphate; 6-Deoxy-5-ketofructose 1-phosphate; 2-Amino-3,7-dideoxy-D-threo-hept-6-ulosonic acid; L-Homophenylalanine; 2-Oxo-4-phenylbutyric acid; 2-Benzylmalic acid; 3-Benzylmalic acid; (4R,5R)-4,5-Dihydroxycyclohexa-1(6),2-diene-1-carboxylate

[Related pathways]
- Glycolysis / Gluconeogenesis; Pentose phosphate pathway; Ubiquinone and other terpenoid-quinone biosynthesis; Tyrosine metabolism; Phenylalanine metabolism; Benzoate degradation; Tryptophan metabolism; Carbon fixation by Calvin cycle; Folate biosynthesis; Biosynthesis of enediyne antibiotics
